N-acetylneuraminate degradation in Pseudobutyrivibrio ruminis

Class: Amino-sugar metabolism. Proteins placed by automatic annotation (unreviewed entries).

Sub-pathway: D-fructose 6-phosphate from N-acetylneuraminate
Step 3 of 5: N-acylglucosamine-6-phosphate 2-epimerase (EC 5.1.3.9). Genes: nanE (SAMN02910377_00778, A0A1H7GSV3), nanE (CSX00_11745, A0A2G3E7L7)
  an N-acyl-D-glucosamine 6-phosphate = an N-acyl-D-mannosamine 6-phosphate [RHEA:23932]
Step 5 of 5: glucosamine-6-phosphate deaminase (EC 3.5.99.6). Genes: nagB (SAMN02910377_00779, A0A1H7GSQ7), nagB (CSX00_11740, A0A2G3E7Z6)
  alpha-D-glucosamine 6-phosphate + H2O = beta-D-fructose 6-phosphate + NH4(+) [RHEA:12172]
